Guanine degradation in Sulfitobacter mediterraneus

Class: Purine metabolism. Proteins placed by automatic annotation (unreviewed entries).

Sub-pathway: xanthine from guanine
Step 1 of 1: guanine deaminase (EC 3.5.4.3). Genes: PM02_13025 (A0A061STH6)
  guanine + H2O + H(+) = xanthine + NH4(+) [RHEA:14665]
